Iron-sulfur cluster biosynthesis in Acinetobacter rongchengensis

Class: Cofactor biosynthesis. Proteins placed by automatic annotation (unreviewed entries).

Member: cysteine desulfurase (EC 2.8.1.7). Genes: iscS (D7V20_00710, A0A3A8FEX1)
  (sulfur carrier)-H + L-cysteine = (sulfur carrier)-SH + L-alanine [RHEA:43892]
